Novobiocin biosynthesis - Polynucleobacter tropicus
KEGG pathway ptrp00401
Organism: Polynucleobacter tropicus (Prokaryotes > Bacteria > Betaproteobacteria > Polynucleobacter)
Projected from a reference pathway through KEGG orthologs, so not all of it need apply to this organism.
Class: Metabolism > Biosynthesis of other secondary metabolites

[Reactions]
L-Tyrosine <=> 3-(4-Hydroxyphenyl)pyruvate. L-Tyrosine + 2-Oxoglutarate <=> 3-(4-Hydroxyphenyl)pyruvate + L-Glutamate (R00734, EC 2.6.1.57, 2.6.1.9). Catalysed by histidinol-phosphate aminotransferase: DCO17_00580, DCO17_02480; aromatic-amino-acid transaminase: DCO17_07770.
Prephenate => 3-(4-Hydroxyphenyl)pyruvate. Prephenate + NAD+ <=> 3-(4-Hydroxyphenyl)pyruvate + CO2 + NADH + H+ (R01728, EC 1.3.1.12). Catalysed by prephenate dehydrogenase: DCO17_02485.
